# Cyanoamino acid metabolism - Sporomusa silvacetica
KEGG pathway ssid00460
Organism: Sporomusa silvacetica (Prokaryotes > Bacteria > other Bacillota > Sporomusa)
Genes are placed on KEGG's reference pathway by orthology. The organism may not use every step.
Only part of this genome's gene assignments is listed here.
Class: Metabolism > Metabolism of other amino acids

Reactions
  Hydrogen cyanide => Ammonia. Hydrogen cyanide + 2 H2O <=> Ammonia + Formate (R00152, EC 3.5.5.-). Catalysed by cyanide dihydratase: nit (SPSIL_057870).
  L-Asparagine => L-Aspartate. L-Asparagine + H2O <=> L-Aspartate + Ammonia (R00485, EC 3.5.1.1). Catalysed by L-asparaginase: ansB (SPSIL_007980).
  Glycine <=> L-Serine. 5,10-Methylenetetrahydrofolate + Glycine + H2O <=> Tetrahydrofolate + L-Serine (R00945, EC 2.1.2.1). Catalysed by glycine hydroxymethyltransferase: glyA (SPSIL_043760).
